Galactose metabolism in Sinorhizobium fredii NGR234
Subsystem of EMBL GEMs Sinorhizobium fredii NGR234, a genome-scale metabolic model of Sinorhizobium fredii NGR234. It holds 3 reactions and 1 gene.
The model file names no subsystems; reactions are grouped by the subsystem or pathway that their identifiers have in BiGG, VMH, KEGG or MetaCyc, so a group may be only a fragment of its pathway.

- Alpha-D-Galactose 1-phosphate + H+ + UTP ⇌ Diphosphate + UDPgalactose in the cytosol. Galactose 1 phosphate uridylyltransferase (EC 2.7.7.64), no gene assigned.
- H2O + Tryptophanyl-beta-D-glucuronide → D-Glucuronate + H+ + L-Tryptophan in the cytosol. Beta-glucuronidase (tryptophanyl), encoded by YP_002822485.1.
- L-Tryptophan + UDP-D-glucuronate ⇌ UDP + Tryptophanyl-beta-D-glucuronide in the cytosol. Glucuronosyltransferase (tryptophanyl), no gene assigned.